Organism: Citrus clementina
Source: MapMan bin assignment (PLAZA 5.0)

Genes assigned to this bin (41):
Ciclev10019853m.g, Ciclev10022278m.g, Ciclev10023893m.g, Ciclev10024962m.g, LOC18031526, LOC18031697, LOC18032050, LOC18033155, LOC18034549, LOC18036318, LOC18036520, LOC18037123, LOC18037938, LOC18038256, LOC18038599, LOC18038617, LOC18039167, LOC18040567, LOC18040891, LOC18043338, LOC18044874, LOC18045210, LOC18045833, LOC18045835, LOC18045837,
LOC18045839, LOC18045840, LOC18047111, LOC18047339, LOC18047586, LOC18047641, LOC18050115, LOC18050122, LOC18050813, LOC18051767, LOC18053122, LOC18053633, LOC18054979, LOC18055569, LOC18055579, LOC18056010

MapMan bin: Protein modification > phosphorylation > TKL protein kinase superfamily > protein kinase (LRR-III)
Identifier: 18.4.1.3
Parent bin: Protein modification > phosphorylation > TKL protein kinase superfamily
